One subsystem of phaeogem Hapterophycus canaliculatus MALE, a genome-scale metabolic model of Hapterophycus canaliculatus: 6 reactions and 17 genes.

reaction | equation | compartment | EC | gene rule | PMID
L-aspartate : fumarate oxidoreductase (deaminating) | L-aspartate + fumarate => H+ + 2-iminosuccinate + succinate | cytosol | - | (H_canaliculatus_M_contigs32348_1_1 and H_canaliculatus_M_contigs43380_1_1 and H_canaliculatus_M_contigs51718_1_1 and H_canaliculatus_M_contigs11116_1_1) or (H_canaliculatus_M_contigs32348_1_1 and H_canaliculatus_M_contigs11116_1_1 and H_canaliculatus_M_contigs51718_1_1) | -
quinolinate synthase | 2-iminosuccinate + glycerone phosphate => quinolinate + 2 H2O + phosphate | cytosol | - | (H_canaliculatus_M_contigs68772_1_1 and H_canaliculatus_M_contigs31953_1_1 and H_canaliculatus_M_contigs7237_1_1 and H_canaliculatus_M_contigs51948_1_1) or (H_canaliculatus_M_contigs68772_1_1) or (H_canaliculatus_M_contigs7237_1_1) or (H_canaliculatus_M_contigs68772_1_1 and H_canaliculatus_M_contigs7237_1_1 and H_canaliculatus_M_contigs51948_1_1) or (H_canaliculatus_M_contigs31953_1_1) | -
Nicotinate-nucleotide:pyrophosphate phosphoribosyltransferase | 5-phospho-α-D-ribose 1-diphosphate + quinolinate + 2 H+ => β-nicotinate D-ribonucleotide + diphosphate + CO2 | cytosol | - | (H_canaliculatus_M_contigs5043_2_1) or (H_canaliculatus_M_contigs19836_1_1 and H_canaliculatus_M_contigs41549_1_1 and H_canaliculatus_M_contigs24674_2_1 and H_canaliculatus_M_contigs24674_1_1) or (H_canaliculatus_M_contigs24674_2_1 and H_canaliculatus_M_contigs24674_1_1) or (H_canaliculatus_M_contigs26947_1_1) or (H_canaliculatus_M_contigs43380_1_1) | -
nicotinate-nucleotide adenylyltransferase | β-nicotinate D-ribonucleotide + ATP + H+ => nicotinate adenine dinucleotide + diphosphate | cytosol | - | (H_canaliculatus_M_contigs9883_1_1) or (H_canaliculatus_M_contigs21025_1_1) | -
Deamido-NAD+:L-glutamine amido-ligase (AMP-forming) | ATP + nicotinate adenine dinucleotide + L-glutamine + H2O => H+ + L-glutamate + AMP + diphosphate + NAD+ | cytosol | - | H_canaliculatus_M_contigs2785_1_1 | -
NAD+ synthase | ammonium + ATP + nicotinate adenine dinucleotide => AMP + diphosphate + NAD+ + H+ | cytosol | - | H_canaliculatus_M_contigs2785_1_1 | -

Subsystem: NAD de novo biosynthesis IV (anaerobic)